One subsystem of Zymoseptoria_brevis_gca_000966595.ASM96659v1-M-810.5470989025537 (icakin/zt-temperature-prothioconazole), a genome-scale metabolic model of Zymoseptoria brevis: 9 reactions and 9 genes.
The model file names no subsystems; reactions are grouped by the subsystem or pathway that their identifiers have in BiGG, VMH, KEGG or MetaCyc, so a group may be only a fragment of its pathway.

reaction | equation | compartment | EC | gene rule | PMID
ATP:1-phosphatidyl-1D-myo-inositol 3-phosphotransferase (2.7.1.137|2.7.1.154) | ATP(4-) + 1-phosphatidyl-1D-myo-inositol(1-) -> ADP(3-) + H+ + 1-phosphatidyl-1D-myo-inositol 3-phosphate(3-) | cytosol | 2.7.1.137, 2.7.1.154, 2.7.11.1 | KJX94903 | -
ATP:1-phosphatidyl-1D-myo-inositol-3-phosphate 5-phosphotransferase (2.7.1.150) | ATP(4-) + 1-phosphatidyl-1D-myo-inositol 3-phosphate(3-) -> ADP(3-) + H+ + 1-phosphatidyl-1D-myo-inositol 3,5-bisphosphate(5-) | cytosol | 2.7.1.150 | KJY02328 | -
1-Phosphatidyl-1D-myo-inositol 3-phosphate 3-phosphohydrolase (3.1.3.64|3.1.3.67) | H2O + 1-phosphatidyl-1D-myo-inositol 3-phosphate(3-) -> phosphate + 1-phosphatidyl-1D-myo-inositol(1-) | cytosol | 3.1.3.64, 3.1.3.67 | KJY01633 | -
ATP:1-Phosphatidyl-1D-myo-inositol 4-phosphotransferase (2.7.1.67) | ATP(4-) + 1-phosphatidyl-1D-myo-inositol(1-) -> ADP(3-) + H+ + 1-phosphatidyl-1D-myo-inositol 4-phosphate(3-) | cytosol | 2.7.1.67 | KJY00887 | -
ATP:1-phosphatidyl-1D-myo-inositol-4-phosphate 5-phosphotransferase (2.7.1.68) | ATP(4-) + 1-phosphatidyl-1D-myo-inositol 4-phosphate(3-) -> ADP(3-) + H+ + 1-phosphatidyl-1D-myo-inositol 4,5-bisphosphate(5-) | cytosol | 2.7.1.68 | KJY02016 | -
Phosphatidyl-myo-inositol-4.5-bisphosphate 4-phosphohydrolase (3.1.3.36) | H2O + 1-phosphatidyl-1D-myo-inositol 4,5-bisphosphate(5-) -> phosphate + 1-phosphatidyl-1D-myo-inositol 4-phosphate(3-) | cytosol | 3.1.3.36 | KJX94858 | -
1-Phosphatidyl-D-myo-inositol inositolphosphohydrolase (3.1.4.3|3.1.4.11|4.6.1.13) | H2O + 1-phosphatidyl-1D-myo-inositol(1-) -> 1,2-diacyl-sn-glycerol + H+ + 1D-myo-inositol 1-phosphate | cytosol | 3.1.4.3, 3.1.4.11, 4.6.1.13 | KJX99053 | -
1D-myo-inositol 1-phosphate phosphohydrolase (3.1.3.25) | H2O + 1D-myo-inositol 1-phosphate -> myo-Inositol + phosphate | cytosol | 3.1.3.25 | KJX99330 | -
CDP-diacylglycerol:myo-inositol 3-phosphatidyltransferase (2.7.8.11) | CDP-diacylglycerol(2-) + myo-Inositol -> CMP(2-) + H+ + 1-phosphatidyl-1D-myo-inositol(1-) | cytosol | 2.7.8.11 | KJX98306 | -

Subsystem: Inositol phosphate metabolism